# Folate biosynthesis - Microbacterium caowuchunii
KEGG pathway mcaw00790
Organism: Microbacterium caowuchunii (Prokaryotes > Bacteria > Actinomycetota > Microbacterium)
Genes are placed on KEGG's reference pathway by orthology. The organism may not use every step.
Class: Metabolism > Metabolism of cofactors and vitamins

Tetrahydrofolate biosynthesis, GTP => THF (module M00126, partly present)
1. GTP => Formamidopyrimidine nucleoside triphosphate. GTP + H2O <=> Formamidopyrimidine nucleoside triphosphate (R00428, EC 3.5.4.16). Catalysed by GTP cyclohydrolase IA: F6J84_01180, F6J84_14250.
2. Formamidopyrimidine nucleoside triphosphate => 2,5-Diaminopyrimidine nucleoside triphosphate. Formamidopyrimidine nucleoside triphosphate + H2O <=> 2,5-Diaminopyrimidine nucleoside triphosphate + Formate (R05046, EC 3.5.4.16). Catalysed by GTP cyclohydrolase IA: F6J84_01180, F6J84_14250.
3. 2,5-Diaminopyrimidine nucleoside triphosphate <=> 2,5-Diamino-6-(5'-triphosphoryl-3',4'-trihydroxy-2'-oxopentyl)-amino-4-oxopyrimidine (R05048, EC 3.5.4.16). Catalysed by GTP cyclohydrolase IA: F6J84_01180, F6J84_14250.
4. 2,5-Diamino-6-(5'-triphosphoryl-3',4'-trihydroxy-2'-oxopentyl)-amino-4-oxopyrimidine => 7,8-Dihydroneopterin 3'-triphosphate. 7,8-Dihydroneopterin 3'-triphosphate + H2O <=> 2,5-Diamino-6-(5'-triphosphoryl-3',4'-trihydroxy-2'-oxopentyl)-amino-4-oxopyrimidine (R04639, EC 3.5.4.16). Catalysed by GTP cyclohydrolase IA: F6J84_01180, F6J84_14250.
5. 7,8-Dihydroneopterin 3'-triphosphate => Dihydroneopterin phosphate. Reaction R04638. No gene is listed for this step.
6. Dihydroneopterin phosphate => 7,8-Dihydroneopterin. Reaction R04621. No gene is listed for this step.
7. 7,8-Dihydroneopterin => 6-(Hydroxymethyl)-7,8-dihydropterin. 7,8-Dihydroneopterin <=> Glycolaldehyde + 6-(Hydroxymethyl)-7,8-dihydropterin (R03504, EC 4.1.2.25). Catalysed by 7,8-dihydroneopterin aldolase/epimerase/oxygenase: folB (F6J84_01190).
8. 6-(Hydroxymethyl)-7,8-dihydropterin => 6-Hydroxymethyl-7,8-dihydropterin diphosphate. ATP + 6-(Hydroxymethyl)-7,8-dihydropterin <=> AMP + 6-Hydroxymethyl-7,8-dihydropterin diphosphate (R03503, EC 2.7.6.3). Catalysed by 2-amino-4-hydroxy-6-hydroxymethyldihydropteridine diphosphokinase: folK (F6J84_01195).
9. From the product of step 7: 6-(Hydroxymethyl)-7,8-dihydropterin => Dihydropteroate. 6-(Hydroxymethyl)-7,8-dihydropterin + 4-Aminobenzoate <=> Dihydropteroate + H2O (R03066, EC 2.5.1.15). Catalysed by dihydropteroate synthase: folP (F6J84_01185).
10. From the product of step 8: 6-Hydroxymethyl-7,8-dihydropterin diphosphate => Dihydropteroate. 6-Hydroxymethyl-7,8-dihydropterin diphosphate + 4-Aminobenzoate <=> Diphosphate + Dihydropteroate (R03067, EC 2.5.1.15). Catalysed by dihydropteroate synthase: folP.
11. Dihydropteroate => Dihydrofolate. ATP + Dihydropteroate + L-Glutamate <=> ADP + Orthophosphate + Dihydrofolate (R02237, EC 6.3.2.12, 6.3.2.17). Catalysed by dihydrofolate synthase / folylpolyglutamate synthase: F6J84_08895.
12. Dihydrofolate <=> Tetrahydrofolate. Tetrahydrofolate + NAD+ <=> Dihydrofolate + NADH + H+ (R00936, EC 1.5.1.3). Catalysed by dihydrofolate reductase: F6J84_10300. Alternatively: Tetrahydrofolate + NADP+ <=> Dihydrofolate + NADPH + H+ (R00939, EC 1.5.1.3). Catalysed by dihydrofolate reductase: F6J84_10300.

Molybdenum cofactor biosynthesis, GTP => molybdenum cofactor (module M00880, partly present)
1. GTP => (8S)-3',8-Cyclo-7,8-dihydroguanosine 5'-triphosphate. GTP + S-Adenosyl-L-methionine + Reduced acceptor <=> (8S)-3',8-Cyclo-7,8-dihydroguanosine 5'-triphosphate + 5'-Deoxyadenosine + L-Methionine + Acceptor (R09394, EC 4.1.99.22). Catalysed by GTP 3',8-cyclase: moaA (F6J84_03545).
2. (8S)-3',8-Cyclo-7,8-dihydroguanosine 5'-triphosphate => Precursor Z. (8S)-3',8-Cyclo-7,8-dihydroguanosine 5'-triphosphate + H2O <=> Precursor Z + Diphosphate (R11372, EC 4.6.1.17). Catalysed by cyclic pyranopterin monophosphate synthase: moaC (F6J84_03485).
3. Precursor Z => Molybdopterin. Precursor Z + 2 Thiocarboxy-[sulfur-carrier protein] <=> Molybdopterin + 2 Sulfur-carrier protein (R09395, EC 2.8.1.12). Catalysed by molybdopterin synthase catalytic subunit: F6J84_03465.
4. Molybdopterin => Adenylated molybdopterin. Reaction R09726. No gene is listed for this step.
5. Adenylated molybdopterin => Molybdoenzyme molybdenum cofactor. Adenylated molybdopterin + Molybdate <=> Molybdoenzyme molybdenum cofactor + AMP + H2O (R09735, EC 2.10.1.1). Catalysed by molybdopterin molybdotransferase: F6J84_03490.

Further reactions
- GTP => 2,5-Diamino-6-(5-phospho-D-ribosylamino)pyrimidin-4(3H)-one. GTP + 4 H2O <=> Formate + 2,5-Diamino-6-(5-phospho-D-ribosylamino)pyrimidin-4(3H)-one + 2 Orthophosphate (R00425, EC 3.5.4.25). Catalysed by 3,4-dihydroxy 2-butanone 4-phosphate synthase / GTP cyclohydrolase II: ribA (F6J84_11695).
- 7,8-Dihydroneopterin => 7,8-Dihydroxanthopterin. 7,8-Dihydroneopterin + Oxygen <=> 7,8-Dihydroxanthopterin + Formate + Glycolaldehyde (R11037, EC 1.13.11.81). Catalysed by 7,8-dihydroneopterin aldolase/epimerase/oxygenase: folB.
- 7,8-Dihydroneopterin <=> 7,8-Dihydromonapterin (R11073, EC 5.1.99.8). Catalysed by 7,8-dihydroneopterin aldolase/epimerase/oxygenase: folB.
- Dihydrofolate <=> Folate. Dihydrofolate + NAD+ <=> Folate + NADH + H+ (R02235, EC 1.5.1.3). Catalysed by dihydrofolate reductase: F6J84_10300.
- Folate => Tetrahydrofolate. Tetrahydrofolate + 2 NAD+ <=> Folate + 2 NADH + 2 H+ (R00937, EC 1.5.1.3). Catalysed by dihydrofolate reductase: F6J84_10300.
- Tetrahydrofolate <=> THF-L-glutamate. ATP + Tetrahydrofolate + L-Glutamate <=> ADP + Orthophosphate + THF-L-glutamate (R00942, EC 6.3.2.17). Catalysed by dihydrofolate synthase / folylpolyglutamate synthase: F6J84_08895.
- Folate => Tetrahydrofolate. Tetrahydrofolate + 2 NADP+ <=> Folate + 2 NADPH + 2 H+ (R00940, EC 1.5.1.3). Catalysed by dihydrofolate reductase: F6J84_10300.
- Dihydrofolate <=> Folate. Dihydrofolate + NADP+ <=> Folate + NADPH + H+ (R02236, EC 1.5.1.3). Catalysed by dihydrofolate reductase: F6J84_10300.
- 7,8-Dihydrobiopterin => Tetrahydrobiopterin. Tetrahydrobiopterin + NADP+ <=> 7,8-Dihydrobiopterin + NADPH + H+ (R11765, EC 1.5.1.3). Catalysed by dihydrofolate reductase: F6J84_10300.
- Chorismate => 4-Amino-4-deoxychorismate. Chorismate + L-Glutamine <=> 4-Amino-4-deoxychorismate + L-Glutamate (R01716, EC 2.6.1.85). Catalysed by para-aminobenzoate synthetase component II: F6J84_00090; para-aminobenzoate synthetase component I: F6J84_08630.
- 4-Amino-4-deoxychorismate => 4-Aminobenzoate. 4-Amino-4-deoxychorismate <=> 4-Aminobenzoate + Pyruvate (R05553, EC 4.1.3.38). Catalysed by 4-amino-4-deoxychorismate lyase: F6J84_03960.
- THF-polyglutamate <=> THF-polyglutamate. ATP + THF-polyglutamate(n) + L-Glutamate <=> ADP + Orthophosphate + THF-polyglutamate(n+1) (R04241, EC 6.3.2.17). Catalysed by dihydrofolate synthase / folylpolyglutamate synthase: F6J84_08895.
